A KEGG organism pathway
Organism: Microbacterium azadirachtae (Prokaryotes > Bacteria > Actinomycetota > Microbacterium)
Derived from the reference map by orthology, which does not show that the pathway is active here.

## Genes
* secY (NFX31_13770): preprotein translocase subunit SecY [K03076]
* secE (NFX31_04155): preprotein translocase subunit SecE [K03073]
* secG (NFX31_07110): preprotein translocase subunit SecG [K03075]
* secD (NFX31_08885): protein translocase subunit SecD [K03072]
* secF (NFX31_08880): protein translocase subunit SecF [K03074]
* NFX31_08890: preprotein translocase subunit YajC [K03210]
* yidC (NFX31_17410): membrane protein insertase YidC [K03217]
* NFX31_03500: YidC/Oxa1 family membrane protein insertase [K03217]
* secA (NFX31_11305): preprotein translocase subunit SecA [K03070; EC 7.4.2.8]
* ffh (NFX31_07795): signal recognition particle protein [K03106; EC 3.6.5.4]
* ftsY (NFX31_07770): signal recognition particle-docking protein FtsY [K03110]
* tatA (NFX31_08365): Sec-independent protein translocase subunit TatA [K03116]
* NFX31_00430: twin-arginine translocase TatA/TatE family subunit [K03116]
* NFX31_05725: Sec-independent protein translocase TatB [K03117]
* tatC (NFX31_08370): twin-arginine translocase subunit TatC [K03118]
* lepB (NFX31_07880): signal peptidase I [K03100; EC 3.4.21.89]
* lepB (NFX31_13420): signal peptidase I [K03100; EC 3.4.21.89]
* lspA (NFX31_06850): signal peptidase II [K03101; EC 3.4.23.36]
* NFX31_13165: signal peptidase I [K13280; EC 3.4.21.89]

The pathway described above: Protein export - Microbacterium azadirachtae
KEGG pathway maza03060
Class: Genetic Information Processing > Folding, sorting and degradation
